Organism: Natronosporangium hydrolyticum. Proteins placed by automatic annotation (unreviewed entries).

Sub-pathway: CoA from (R)-pantothenate
Step 1 of 5: pantothenate kinase (EC 2.7.1.33). Genes: coaX (JQS43_01315, A0A895YI69)
  (R)-pantothenate + ATP = (R)-4'-phosphopantothenate + ADP + H(+) [RHEA:16373]
Step 3 of 5: phosphopantothenoylcysteine decarboxylase (EC 4.1.1.36); phosphopantothenate--cysteine ligase (CTP) (EC 6.3.2.5). Genes: coaBC (JQS43_12310, A0A895YGN1)
  N-[(R)-4-phosphopantothenoyl]-L-cysteine + H(+) = (R)-4'-phosphopantetheine + CO2 [RHEA:16793]
  (R)-4'-phosphopantothenate + L-cysteine + CTP = N-[(R)-4-phosphopantothenoyl]-L-cysteine + CMP + diphosphate + H(+) [RHEA:19397]
Step 4 of 5: pantetheine-phosphate adenylyltransferase (EC 2.7.7.3). Genes: coaD (JQS43_18495, A0A895YDN6)
  (R)-4'-phosphopantetheine + ATP + H(+) = 3'-dephospho-CoA + diphosphate [RHEA:19801]
Step 5 of 5: dephospho-CoA kinase (EC 2.7.1.24). Genes: coaE (JQS43_14905, A0A895Y5H9)
  3'-dephospho-CoA + ATP = ADP + CoA + H(+) [RHEA:18245]

Pathway: coenzyme A biosynthesis (cofactor biosynthesis) in Natronosporangium hydrolyticum.
